Asparagine biosynthesis in Streptacidiphilus P02-A3a

Genome GCF_014084105.1 (Actinomycetota); 1 of 2 orthologous groups present.

- AsnB, Asparagine synthetase B (glutamine-hydrolyzing) (COG0367; EC 6.3.5.4): GXP74_RS09585 (WP_182451052.1, 564 aa), GXP74_RS15655 (WP_182452087.1, 616 aa), GXP74_RS27755 (WP_182453975.1, 619 aa), GXP74_RS37925 (WP_182455719.1, 856 aa)
  L-aspartate + L-glutamine + ATP + H2O = L-asparagine + L-glutamate + AMP + diphosphate + H(+)
Not found in this genome: AsnA (COG2502)
